Jmjd1c
Organism: Rattus norvegicus (translated from human by orthology)
Evidence: text mining, prediction, high-throughput screens or automatic expansion of pathway diagrams; not curated as such by hand
Identifier: A0A8I5ZN85

Text-mined or predicted regulation:
Mbd2 induces transcription of Jmjd1c [ExTRI; PMID 17549425]
Transcription factors without a cited paper, each regulates transcription of Jmjd1c: A0A0G2JXN7, A6HID6, A6HIJ2, A6JIQ4, A6JX14, A6K7B1, A6KIC0, Arid3a, Atf2, Atf3, Batf, Bcl11a, Bcl6, Cebpb, Creb1, Creb3l1, Crem, Cux1, E2f6, Elf3, Eomes, Erg, Fosl1, Foxo1, Foxp1, Foxp2, Gtf2b, Hmbox1, Jun, Jund, Mafg, Max, Mef2c, Meis2, Mxi1, Myc, Nfatc1, Nfic, Nr4a1, Nrf1, Onecut1, Pax6, Pax8, Rbpj, Runx3, Snai2, Sp4, Stat5b, Tbp, Tcf12, Tcf3, Terf1, Terf2, Tgif2, Yy1, Zeb1, Zfp318, Zfp658, Zfx, Zhx2, Znf24 [ReMap, DoRothEA confidence D]; A0A0G2K7Q3, Bhlhe40, Mafb, Tead2 [JASPAR, ReMap, DoRothEA confidence C]; A0A8I5ZMQ8, A6KC47, E2f4, Egr1, Esr1, Fos, Gata3, Hnf4a, Tal1, Tfap2c [PAZAR, DoRothEA confidence D]; A6IHU9, Ets1, Foxa1, Gata2, Runx1, Spi1 [PAZAR, ReMap, DoRothEA confidence B]; A6ILF7, Maff [HOCOMOCO, ReMap, DoRothEA confidence C]; Arid2, Bach2, Hbp1, Kmt2a, Mef2a [ARACNe-GTEx, ReMap, DoRothEA confidence C]; Taf1 [ENCODE-proximal]